Purine nucleoside salvage in Maribellus comscasis

Class: Purine metabolism. Proteins placed by automatic annotation (unreviewed entries).

Member: purine-nucleoside phosphorylase (EC 2.4.2.1). Genes: mtnP (GM418_12715, A0A6I6JTW3)
  a purine D-ribonucleoside + phosphate = a purine nucleobase + alpha-D-ribose 1-phosphate [RHEA:19805]
Other members. Genes: GM418_14985 (A0A6I6JPM2)
